Carbohydrate-active enzymes of one genome, by CAZy family (locus or protein name [GenBank protein]).
Glycoside Hydrolases (GH) in 54 proteins; GlycosylTransferases (GT) in 52 proteins; Carbohydrate Esterases (CE) in 4 proteins; Carbohydrate-Binding Modules (CBM) in 6 proteins

GH1
  DUY81_09800 [AZP38059.1]
  DUY81_03225 [AZP36953.1]
  DUY81_14840 [AZP38895.1]
GH2
  DUY81_00310 [AZP36468.1]
  DUY81_01385 [AZP36641.1]
  DUY81_05815 [AZP37383.1]
GH3
  DUY81_11755 [AZP38378.1]
  DUY81_02855 [AZP36891.1]
  DUY81_10340 [AZP38150.1]
  DUY81_09030 [AZP37922.1]
GH4
  DUY81_14880 [AZP38901.1]
GH5
  DUY81_03230 [AZP36954.1]
  DUY81_03145 [AZP39294.1]
GH13
  DUY81_15605 (TreY) [AZP39029.1]
  DUY81_02880 [AZP36895.1]
  DUY81_12805 [AZP39518.1]
  DUY81_09945 [AZP39446.1]
  DUY81_02790 [AZP36878.1]
  DUY81_11180 [AZP39480.1]
GH20
  DUY81_02195 [AZP36775.1]
GH25
  DUY81_02865 [AZP36893.1]
GH26
  DUY81_08920 [AZP37904.1]
GH29
  DUY81_02190 [AZP36774.1]
GH31
  DUY81_02860 [AZP36892.1]
GH32
  DUY81_02325 [AZP36798.1]
  DUY81_02950 [AZP36908.1]
GH35
  DUY81_15920 [AZP39086.1]
  DUY81_15505 [AZP39015.1]
GH36
  DUY81_14940 [AZP38911.1]
  DUY81_00190 [AZP36447.1]
  DUY81_02750 [AZP36873.1]
GH38
  DUY81_03150 [AZP36941.1]
GH43
  DUY81_01985 [AZP36736.1]
GH51
  DUY81_07810 [AZP37721.1]
GH65
  DUY81_09965 [AZP39448.1]
  DUY81_03035 [AZP36923.1]
GH77
  DUY81_06640 (MalQ) [AZP37531.1]
GH78
  DUY81_15725 [AZP39052.1]
GH81
  DUY81_09080 [AZP37929.1]
GH93
  DUY81_00230 [AZP36454.1]
GH114
  DUY81_13500 [AZP38669.1]
GH116
  DUY81_03675 (fragment) [AZP37022.1]
GH127
  DUY81_02745 [AZP36872.1]
  DUY81_07835 [AZP37725.1]
GH172
  DUY81_03700 [AZP37027.1]
GH183
  DUY81_03695 [AZP37026.1]
GH184
  DUY81_11575 [AZP38348.1]
  DUY81_12580 [AZP39512.1]
GHnc
  DUY81_14055 [AZP38759.1]
  DUY81_08405 [AZP37814.1]
GT1
  DUY81_05250 (fragment) [AZP37284.1]
GT2
  DUY81_14670 [AZP38868.1]
  DUY81_16055 [AZP39108.1]
  DUY81_07700 [AZP37701.1]
  DUY81_15665 [AZP39040.1]
  DUY81_01020 [AZP39243.1]
  DUY81_06565 [AZP37517.1]
  DUY81_09070 [AZP37927.1]
  DUY81_14695 [AZP38872.1]
  DUY81_14685 [AZP38871.1]
  DUY81_08905 (fragment) [AZP37901.1]
  DUY81_06590 [AZP37521.1]
  DUY81_10160 [AZP38122.1]
  DUY81_16085 [AZP39113.1]
  DUY81_09130 [AZP37939.1]
GT2+GT4
  DUY81_16070 [AZP39110.1]
GT4
  DUY81_10120 [AZP38114.1]
  DUY81_12550 (GlgA) [AZP38515.1]
  DUY81_00810 [AZP36551.1]
  DUY81_16220 [AZP39139.1]
  DUY81_10135 [AZP38117.1]
  DUY81_03590 [AZP37010.1]
  DUY81_16365 [AZP39166.1]
  DUY81_10130 [AZP38116.1]
  DUY81_03585 [AZP37009.1]
  DUY81_05985 [AZP37417.1]
  DUY81_15675 [AZP39042.1]
  DUY81_15710 [AZP39049.1]
  DUY81_14690 [AZP39550.1]
  DUY81_16280 [AZP39150.1]
  DUY81_14680 [AZP38870.1]
  DUY81_15680 [AZP39043.1]
  DUY81_08950 [AZP37909.1]
  DUY81_06105 [AZP37439.1]
  DUY81_00815 [AZP36552.1]
  DUY81_16045 [AZP39107.1]
  DUY81_16270 [AZP39580.1]
  DUY81_16390 [AZP39171.1]
  DUY81_16395 [AZP39172.1]
  DUY81_12365 [AZP38483.1]
GT4+GT4
  DUY81_16050 [AZP39577.1]
GT20
  DUY81_08060 [AZP37758.1]
GT28
  DUY81_11970 (MurG) [AZP38416.1]
GT35
  DUY81_09940 (GlgP) [AZP38085.1]
GT39
  DUY81_13370 [AZP38647.1]
GT51
  DUY81_00800 [AZP36549.1]
  DUY81_04115 [AZP37097.1]
GT119
  DUY81_11975 (FtsW) [AZP39497.1]
  DUY81_15765 [AZP39060.1]
GTnc
  DUY81_10175 [AZP38125.1]
  DUY81_16385 [AZP39170.1]
CE4
  DUY81_08900 [AZP37900.1]
  DUY81_15440 [AZP39002.1]
CE7
  DUY81_04425 [AZP37150.1]
CE9
  DUY81_13730 [AZP38699.1]
CBM5+CBM5
  DUY81_02890 [AZP36897.1]
CBM48+GH13
  DUY81_03355 [AZP36970.1]
  DUY81_09955 [AZP38086.1]
  DUY81_15635 (TreZ) [AZP39035.1]
  DUY81_09935 (GlgX) [AZP38084.1]
CBM50+CBM50
  DUY81_01140 [AZP36603.1]

The entry described above is Acidipropionibacterium acidipropionici WGS7.